Polypeptide chain elongation in Microbulbifer thermotolerans

Class: Protein biosynthesis. Proteins placed by automatic annotation (unreviewed entries).

Other members. Genes: efp (A3224_01535, A0A143HI93)
